Organism: Streptomyces hawaiiensis. Proteins placed by automatic annotation (unreviewed entries).

Sub-pathway: AMP from ADP
Step 1 of 1: adenylate kinase (EC 2.7.4.3). Genes: adk (CEB94_24780, A0A6G5RI46)
  AMP + ATP = 2 ADP [RHEA:12973]

Sub-pathway: AMP from adenine
Step 1 of 1: adenine phosphoribosyltransferase (EC 2.4.2.7). Genes: apt (CEB94_07880, A0A6G5R9L3)
  AMP + diphosphate = 5-phospho-alpha-D-ribose 1-diphosphate + adenine [RHEA:16609]

Pathway: AMP biosynthesis via salvage pathway (purine metabolism) in Streptomyces hawaiiensis.
